UDP-N-acetyl-alpha-D-glucosamine biosynthesis in Caenispirillum bisanense

Class: Nucleotide-sugar biosynthesis. Proteins placed by automatic annotation (unreviewed entries).

Sub-pathway: UDP-N-acetyl-alpha-D-glucosamine from N-acetyl-alpha-D-glucosamine 1-phosphate
Step 1 of 1: UDP-N-acetylglucosamine diphosphorylase (EC 2.7.7.23); glucosamine-1-phosphate N-acetyltransferase (EC 2.3.1.157). Genes: glmU (SAMN05421508_106142, A0A286GMV6)
  N-acetyl-alpha-D-glucosamine 1-phosphate + UTP + H(+) = UDP-N-acetyl-alpha-D-glucosamine + diphosphate [RHEA:13509]
  alpha-D-glucosamine 1-phosphate + acetyl-CoA = N-acetyl-alpha-D-glucosamine 1-phosphate + CoA + H(+) [RHEA:13725]
